MapMan bin: Multi-process regulation > phosphatidylinositol and inositol phosphate system > degradation > SAC phosphoinositide phosphatase activities
Species: Setaria italica
Database: MapMan bin assignment (PLAZA 5.0)
Identifier: 27.5.2.7
Parent bin: Multi-process regulation > phosphatidylinositol and inositol phosphate system > degradation
Child terms with annotated genes: Multi-process regulation > phosphatidylinositol and inositol phosphate system > degradation > SAC phosphoinositide phosphatase activities > SAC-group-I phosphoinositide 3,5-phosphatase (4); Multi-process regulation > phosphatidylinositol and inositol phosphate system > degradation > SAC phosphoinositide phosphatase activities > SAC-group-II  phosphoinositide 3-/4-phosphatase (3); Multi-process regulation > phosphatidylinositol and inositol phosphate system > degradation > SAC phosphoinositide phosphatase activities > SAC-group-III phosphoinositide phosphatase (2)

Multi-process regulation > phosphatidylinositol and inositol phosphate system > degradation > SAC phosphoinositide phosphatase activities > SAC-group-I phosphoinositide 3,5-phosphatase (4):
Seita.1G342500 Seita.4G041400 Seita.6G008600 Seita.9G517300

Multi-process regulation > phosphatidylinositol and inositol phosphate system > degradation > SAC phosphoinositide phosphatase activities > SAC-group-II  phosphoinositide 3-/4-phosphatase (3):
- Seita.9G441300
- Seita.3G230000
- Seita.1G192600

Multi-process regulation > phosphatidylinositol and inositol phosphate system > degradation > SAC phosphoinositide phosphatase activities > SAC-group-III phosphoinositide phosphatase (2):
Seita.1G290800, Seita.8G246900
